Organism: Pedobacter puniceus. Proteins placed by automatic annotation (unreviewed entries).

Member: starch synthase (EC 2.4.1.21). Genes: glgA (GJJ64_11325, A0A7K0FPA9)
  [(1->4)-alpha-D-glucosyl](n) + ADP-alpha-D-glucose = [(1->4)-alpha-D-glucosyl](n+1) + ADP + H(+) [RHEA:18189]
Other members. Genes: glgB (GJJ64_16665, A0A7K0FT62)

Pathway: glycogen biosynthesis (glycan biosynthesis) in Pedobacter puniceus.
